Organism: Geodermatophilaceae bacterium NBWT11, genome GCA_014218215.1 (Actinomycetota); 1 of 2 orthologous groups of one pathway present.

- AceB, Malate synthase (COG2225; EC 2.3.3.9): F1C76_10665 (QNG39165.1, 522 aa)
  glyoxylate + acetyl-CoA + H2O = (S)-malate + CoA + H(+)
Not found in this genome: AceA (COG2224)

Pathway or system: TCA cycle, glyoxylate bypass.
